Pathway: Butanoate metabolism - Rivularia sp. PCC 7116
KEGG pathway riv00650
Organism: Rivularia sp. PCC 7116 (Prokaryotes > Bacteria > Cyanobacteriota > Rivularia)
Derived from the reference map by orthology, which does not show that the pathway is active here.
Class: Metabolism > Carbohydrate metabolism

## Reactions
  Succinate semialdehyde => Succinate. Succinate semialdehyde + NAD+ + H2O <=> Succinate + NADH + H+ (R00713, EC 1.2.1.16). Catalysed by succinate-semialdehyde dehydrogenase / glutarate-semialdehyde dehydrogenase: Riv7116_4054.
  Succinate semialdehyde => Succinate. Succinate semialdehyde + NADP+ + H2O <=> Succinate + NADPH + H+ (R00714, EC 1.2.1.16, 1.2.1.79). Catalysed by succinate-semialdehyde dehydrogenase / glutarate-semialdehyde dehydrogenase: Riv7116_4054.
  Succinate <=> Fumarate. Quinone + Succinate <=> Hydroquinone + Fumarate (R02164, EC 1.3.5.1). Catalysed by succinate dehydrogenase flavoprotein subunit: Riv7116_1286; succinate dehydrogenase iron-sulfur subunit: Riv7116_0418; succinate dehydrogenase cytochrome b subunit: Riv7116_3622.
  Pyruvate => (S)-2-Acetolactate. (S)-2-Acetolactate + CO2 <=> 2 Pyruvate (R00226, EC 2.2.1.6). Catalysed by acetolactate synthase I/II/III large subunit: Riv7116_4053, Riv7116_4743, Riv7116_4803; acetolactate synthase I/III small subunit: Riv7116_0261.
  Pyruvate => Acetyl-CoA. 2 Reduced ferredoxin + Acetyl-CoA + CO2 + 2 H+ <=> 2 Oxidized ferredoxin + Pyruvate + CoA (R01196, EC 1.2.7.1). Catalysed by pyruvate-ferredoxin/flavodoxin oxidoreductase: Riv7116_3394.

## Compounds on the reference map, across all species
Pyruvate; Acetyl-CoA; L-Glutamate; 2-Oxoglutarate; Succinate; Succinyl-CoA; Fumarate; Methanol; Butanoyl-CoA; Acetoacetate; Acetone; Succinate semialdehyde; Butanoic acid; Acetoacetyl-CoA; 4-Aminobutanoate; (S)-3-Hydroxy-3-methylglutaryl-CoA; (R)-Malate; Diacetyl; (R)-Acetoin; Crotonoyl-CoA; 4-Hydroxybutanoic acid; (R)-3-Hydroxybutanoate; (S)-3-Hydroxybutanoyl-CoA; Maleic acid; Butanal; (S)-Acetoin; Propan-2-ol; Vinylacetyl-CoA; Glutaconyl-1-CoA; Butanoylphosphate; 2-Hydroxyglutarate; (R,R)-Butane-2,3-diol; (S,S)-Butane-2,3-diol; 2-Hydroxyglutaryl-CoA; (R)-3-Hydroxybutanoyl-CoA; (R)-3-((R)-3-Hydroxybutanoyloxy)butanoate; (S)-2-Acetolactate; 1-Butanol; Poly-beta-hydroxybutyrate; 3-Butynoate; 3-Butyn-1-al; 3-Butyn-1-ol; 4-Hydroxybutyryl-CoA; Methyl acetate; meso-2,3-Butanediol; Propane; Butane

## Related pathways
  Glycolysis / Gluconeogenesis; Citrate cycle (TCA cycle); Alanine, aspartate and glutamate metabolism; Arginine and proline metabolism; Pyruvate metabolism; Vitamin B6 metabolism
